One subsystem of KBase model GCF_000317085.1, a genome-scale metabolic model of Pseudanabaenococcus habilitatus PCC 7502: 29 reactions and 19 genes.
The model file names no subsystems; reactions are grouped by the subsystem or pathway that their identifiers have in BiGG, VMH, KEGG or MetaCyc, so a group may be only a fragment of its pathway.

- ATP + H2CO3 + Holo-[carboxylase] ⇌ ADP + Phosphate + H+ + Carboxybiotin-carboxyl-carrier protein in the cytosol. biotin-carboxyl-carrier-protein:carbon-dioxide ligase (ADP-forming) (EC 6.3.4.14), encoded by SYN7502_RS05075 and SYN7502_RS06220.
- NADH + 2 H+ + (2E)-Dodecenoyl-[acp] → NAD + Dodecanoyl-ACP in the cytosol. Dodecanoyl-[acyl-carrier protein]:malonyl-CoA C-acyltransferase(decarboxylating, oxoacyl- and enoyl-reducing) (EC 1.3.1.9, 2.3.1.86), encoded by SYN7502_RS09180.
- Dodecanoyl-ACP + Malonyl-acyl-carrierprotein- → CO2 + 3-oxotetradecanoyl-acp + ACP in the cytosol. dodecanoyl-[acyl-carrier-protein]:malonyl-[acyl-carrier-protein] C-acyltransferase (decarboxylating) (EC 2.3.1.179, 2.3.1.180, 2.3.1.41), encoded by SYN7502_RS17355 and SYN7502_RS15910 and SYN7502_RS15315.
- NADP + HMA ⇌ NADPH + 3-oxotetradecanoyl-acp in the cytosol. (3R)-3-Hydroxytetradecanoyl-[acyl-carrier-protein]:NADP+ oxidoreductase (EC 1.1.1.100, 2.3.1.85, 2.3.1.86), encoded by SYN7502_RS17575 and SYN7502_RS01140 and SYN7502_RS16325 and SYN7502_RS15515 and SYN7502_RS15790 and SYN7502_RS01275 and SYN7502_RS01665.
- CoA + H+ + hexadecanoyl-acp ⇌ Palmitoyl-CoA + ACP in the cytosol. [Acyl-carrier-protein] acetyltransferase, encoded by SYN7502_RS15245 and SYN7502_RS04995.
- H+ + Malonyl-CoA + ACP ⇌ CoA + Malonyl-acyl-carrierprotein- in the cytosol. Malonyl-CoA:[acyl-carrier-protein] S-malonyltransferase (EC 2.3.1.39, 2.3.1.85, 2.3.1.86), encoded by SYN7502_RS15245 and SYN7502_RS04995.
- Butyryl-ACP + Malonyl-acyl-carrierprotein- → CO2 + 3-Oxohexanoyl-[acp] + ACP in the cytosol. butyryl-[acyl-carrier protein]:malonyl-[acyl-carrier-protein] C-acyltransferase (decarboxylating) (EC 2.3.1.179, 2.3.1.180, 2.3.1.41), encoded by SYN7502_RS17355 and SYN7502_RS15910 and SYN7502_RS15315.
- NADP + D-3-Hydroxyhexanoyl-[acp] ⇌ NADPH + 3-Oxohexanoyl-[acp] in the cytosol. (3R)-3-Hydroxyhexanoyl-[acyl-carrier-protein]:NADP+ oxidoreductase (EC 1.1.1.100, 2.3.1.85, 2.3.1.86), encoded by SYN7502_RS17575 and SYN7502_RS16325 and SYN7502_RS01140 and SYN7502_RS15515 and SYN7502_RS15790 and SYN7502_RS01275 and SYN7502_RS01665.
- Acetyl-CoA + ACP ⇌ CoA + Acetyl-ACP in the cytosol. acetyl-CoA:[acyl-carrier-protein] S-acetyltransferase (EC 2.3.1.179, 2.3.1.180, 2.3.1.38), encoded by SYN7502_RS17355 and SYN7502_RS15910 and SYN7502_RS15315.
- Malonyl-acyl-carrierprotein- + Acetyl-ACP → CO2 + Acetoacetyl-ACP + ACP in the cytosol. Acyl-[acyl-carrier-protein]:malonyl-[acyl-carrier-protein] C-acyltransferase (decarboxylating) (EC 2.3.1.179, 2.3.1.180, 2.3.1.41), encoded by SYN7502_RS17355 and SYN7502_RS15910 and SYN7502_RS15315.
- NADP + (R)-3-Hydroxybutanoyl-[acyl-carrier protein] ⇌ NADPH + Acetoacetyl-ACP in the cytosol. (3R)-3-Hydroxybutanoyl-[acyl-carrier protein]:NADP+ oxidoreductase (EC 1.1.1.100, 2.3.1.85, 2.3.1.86), encoded by SYN7502_RS17575 and SYN7502_RS01140 and SYN7502_RS16325 and SYN7502_RS15515 and SYN7502_RS15790 and SYN7502_RS01275 and SYN7502_RS01665.
- H2O + 2 NADP + CO2 + Myristoyl-ACP + ACP → 2 NADPH + 2 H+ + Dodecanoyl-ACP + Malonyl-acyl-carrierprotein- in the cytosol. fatty-acyl-ACP synthase (n-C14:0ACP), mitochondrial, no gene assigned.
- H+ + Hexanoyl-ACP + Malonyl-acyl-carrierprotein- → CO2 + 3-oxooctanoyl-acp + ACP in the cytosol. hexanoyl-[acyl-carrier protein]:malonyl-[acyl-carrier-protein] C-acyltransferase (decarboxylating) (EC 2.3.1.179, 2.3.1.180, 2.3.1.41), encoded by SYN7502_RS17355 and SYN7502_RS15910 and SYN7502_RS15315.
- NADP + (R)-3-Hydroxyoctanoyl-[acyl-carrier protein] ⇌ NADPH + H+ + 3-oxooctanoyl-acp in the cytosol. (3R)-3-Hydroxyoctanoyl-[acyl-carrier-protein]:NADP+ oxidoreductase (EC 1.1.1.100, 2.3.1.85, 2.3.1.86), encoded by SYN7502_RS17575 and SYN7502_RS01140 and SYN7502_RS16325 and SYN7502_RS15515 and SYN7502_RS15790 and SYN7502_RS01275 and SYN7502_RS01665.
- Decanoyl-ACP + Malonyl-acyl-carrierprotein- → CO2 + 3-oxododecanoyl-acp + ACP in the cytosol. Decanoyl-[acyl-carrier protein]:malonyl-[acyl-carrier-protein] C-acyltransferase (decarboxylating) (EC 2.3.1.179, 2.3.1.180, 2.3.1.41), encoded by SYN7502_RS17355 and SYN7502_RS15910 and SYN7502_RS15315.
- NADP + D-3-Hydroxydodecanoyl-[acp] ⇌ NADPH + 3-oxododecanoyl-acp in the cytosol. (3R)-3-Hydroxydodecanoyl-[acyl-carrier-protein]:NADP+ oxidoreductase (EC 1.1.1.100, 2.3.1.85, 2.3.1.86), encoded by SYN7502_RS17575 and SYN7502_RS01140 and SYN7502_RS16325 and SYN7502_RS15515 and SYN7502_RS15790 and SYN7502_RS01275 and SYN7502_RS01665.
- Myristoyl-ACP + Malonyl-acyl-carrierprotein- → CO2 + 3-oxohexadecanoyl-acp + ACP in the cytosol. Tetradecanoyl-[acyl-carrier protein]:malonyl-[acyl-carrier-protein] C-acyltransferase (decarboxylating) (EC 2.3.1.179, 2.3.1.180, 2.3.1.41), encoded by SYN7502_RS17355 and SYN7502_RS15910 and SYN7502_RS15315.
- NADP + R-3-hydroxypalmitoyl-acyl-carrierprotein- ⇌ NADPH + 3-oxohexadecanoyl-acp in the cytosol. (3R)-3-Hydroxypalmitoyl-[acyl-carrier-protein]:NADP+ oxidoreductase (EC 1.1.1.100, 2.3.1.85, 2.3.1.86), encoded by SYN7502_RS17575 and SYN7502_RS16325 and SYN7502_RS01140 and SYN7502_RS15515 and SYN7502_RS01665 and SYN7502_RS15790 and SYN7502_RS01275.
- Octanoyl-ACP + Malonyl-acyl-carrierprotein- → CO2 + 3-oxodecanoyl-acp + ACP in the cytosol. Octanoyl-[acyl-carrier protein]:malonyl-[acyl-carrier-protein] C-acyltransferase (decarboxylating) (EC 2.3.1.179, 2.3.1.180, 2.3.1.41), encoded by SYN7502_RS17355 and SYN7502_RS15910 and SYN7502_RS15315.
- NADP + (R)-3-Hydroxydecanoyl-[acyl-carrier protein] ⇌ NADPH + H+ + 3-oxodecanoyl-acp in the cytosol. (3R)-3-Hydroxydecanoyl-[acyl-carrier-protein]:NADP+ oxidoreductase (EC 1.1.1.100, 2.3.1.85, 2.3.1.86), encoded by SYN7502_RS17575 and SYN7502_RS16325 and SYN7502_RS01140 and SYN7502_RS15515 and SYN7502_RS15790 and SYN7502_RS01275 and SYN7502_RS01665.
- NADH + 2 H+ + (2E)-Decenoyl-[acp] → NAD + Decanoyl-ACP in the cytosol. Decanoyl-[acyl-carrier protein]:malonyl-CoA C-acyltransferase(decarboxylating, oxoacyl- and enoyl-reducing) (EC 1.3.1.9, 2.3.1.86), encoded by SYN7502_RS09180.
- NADH + 2 H+ + But-2-enoyl-[acyl-carrier protein] → NAD + Butyryl-ACP in the cytosol. Butyryl-[acyl-carrier protein]:malonyl-CoA C-acyltransferase(decarboxylating, oxoacyl- and enoyl-reducing) (EC 1.3.1.9, 2.3.1.86), encoded by SYN7502_RS09180.
- NADH + H+ + (2E)-Octadecenoyl-[acp] ⇌ NAD + Stearoyl-[acyl-carrier protein] in the cytosol. rxn07579 (EC 1.3.1.-, 1.3.1.9), encoded by SYN7502_RS09180.
- ATP + CoA + hexadecenoate → PPi + AMP + Hexadecenoyl-CoA in the cytosol. fatty-acid--CoA ligase (hexadecenoate), peroxisomal, encoded by SYN7502_RS12780 and SYN7502_RS14735 and SYN7502_RS14700 and SYN7502_RS13675.
- NADH + H+ + (2E)-Octenoyl-[acp] → NAD + Octanoyl-ACP in the cytosol. Octanoyl-[acyl-carrier protein]:malonyl-CoA C-acyltransferase(decarboxylating, oxoacyl- and enoyl-reducing) (EC 1.3.1.9, 2.3.1.86), encoded by SYN7502_RS09180.
- ATP + CoA + Palmitate → PPi + AMP + H+ + Palmitoyl-CoA in the cytosol. Palmitate:CoA ligase (AMP-forming) (EC 6.2.1.3), encoded by SYN7502_RS14735 and SYN7502_RS12780 and SYN7502_RS13675 and SYN7502_RS14700.
- NADH + H+ + (2E)-Hexadecenoyl-[acp] → NAD + hexadecanoyl-acp in the cytosol. Hexadecanoyl-[acyl-carrier protein]:malonyl-CoA C-acyltransferase(decarboxylating, oxoacyl- and enoyl-reducing) (EC 1.3.1.9, 2.3.1.86), encoded by SYN7502_RS09180.
- NADH + 2 H+ + (2E)-Tetradecenoyl-[acp] → NAD + Myristoyl-ACP in the cytosol. Tetradecanoyl-[acyl-carrier protein]:malonyl-CoA C-acyltransferase(decarboxylating, oxoacyl- and enoyl-reducing) (EC 1.3.1.9, 2.3.1.86), encoded by SYN7502_RS09180.
- NADH + H+ + (2E)-Hexenoyl-[acp] → NAD + Hexanoyl-ACP in the cytosol. Hexanoyl-[acyl-carrier protein]:malonyl-CoA C-acyltransferase(decarboxylating, oxoacyl- and enoyl-reducing) (EC 1.3.1.9, 2.3.1.86), encoded by SYN7502_RS09180.

Subsystem: Fatty acid biosynthesis